EMBL GEMs Actinomyces urinae Marseille P2225, a genome-scale metabolic model of Actinomyces urinae Marseille P2225: subsystems with one or two reactions
The model file names no subsystems; reactions are grouped by the subsystem or pathway that their identifiers have in BiGG, VMH, KEGG or MetaCyc, so a group may be only a fragment of its pathway.

Aminosugars metabolism
- N-Acetyl-D-glucosamine 6-phosphate <=> N-Acetyl-D-glucosamine 1-phosphate in the cytosol. Phosphoacetylglucosamine mutase (EC 5.4.2.3), encoded by WP_072342783.1.

Fatty Acid Degradation
- Crotonoyl-CoA + H+ + NADH => Butanoyl-CoA + NAD+ in the cytosol. Acyl-CoA dehydrogenase (butanoyl-CoA) (EC 1.3.99.2), encoded by WP_072343336.1.
- ATP + CoA + Tetradecanoate (n-C14:0) => AMP + Diphosphate + Tetradecanoyl-CoA (n-C14:0CoA) in the cytosol. Fatty acid  CoA ligase  tetradecanoate, encoded by WP_072341766.1.

Nucleotide Metabolism
- AMP + Inorganic triphosphate <=> ADP + Diphosphate in the cytosol. Adenylate kinase (Inorganic triphosphate) (EC 2.7.4.3), encoded by WP_072342804.1.

Purine metabolism
- 5-Amino-1-(5-Phospho-D-ribosyl)imidazole-4-carboxamide + ATP + Formate => ADP + 5-Formamido-1-(5-phospho-D-ribosyl)imidazole-4-carboxamide + Phosphate in the cytosol. AICART2 (EC 6.3.4.23), no gene assigned.
- ATP + IDP => ADP + ITP in the cytosol. Nucleoside diphosphate kinase  ATPIDP (EC 2.7.4.6), encoded by WP_072340347.1.

IMP Biosynthesis
- 5-amino-1-(5-phospho-D-ribosyl)imidazole + CO2 <=> 5-amino-1-(5-phospho-D-ribosyl)imidazole-4-carboxylate + H+ in the cytosol. Phosphoribosylaminoimidazole carboxylase (EC 4.1.1.21), encoded by WP_072342410.1 and WP_072342413.1.

TCA cycle
- NAD+ + Dihydrolipoamide => H+ + NADH + Lipoamide in the cytosol. Pyruvate dehydrogenase (dihydrolipoamide dehydrogenase) reversible (EC 1.8.1.4), encoded by WP_072344686.1.
- 2-Oxoglutarate + H+ + Lipoamide <=> CO2 + S Succinyldihydrolipoamide in the cytosol. Oxoglutarate dehydrogenase (lipoamide) (EC 1.2.4.2), no gene assigned.

Glycerolipid metabolism
- D-Glyceraldehyde + H+ + NADPH => Glycerol + NADP+ in the cytosol. Alcohol dehydrogenase  glycerol  NADP (EC 1.1.1.72), encoded by WP_072341658.1.
- ATP + Dihydroxyacetone => ADP + Dihydroxyacetone phosphate + H+ in the cytosol. Dihydroxyacetone kinase (EC 2.7.1.29), encoded by WP_072342006.1 or WP_072345088.1.

Methylglyoxal Metabolism
- Dihydroxyacetone phosphate => Methylglyoxal + Phosphate in the cytosol. Methylglyoxal synthase (EC 4.2.3.3), spontaneous (no gene).
- H+ + Methylglyoxal + NADPH => Acetol + NADP+ in the cytosol. Aldose reductase (methylglyoxal) (EC 1.1.1.-), encoded by WP_072341939.1 or WP_072343355.1 or WP_072343390.1 or WP_072344627.1.

Phenylalanine, tyrosine and tryptophan biosynthesis
- Chorismate + Ammonium => Anthranilate + H+ + H2O + Pyruvate in the cytosol. Anthranilate synthase 2 (EC 4.1.3.27), no gene assigned.

Sulfur metabolism
- Adenosine 5'-phosphosulfate + Reduced thioredoxin => AMP + 2 H+ + Sulfite + Oxidized thioredoxin in the cytosol. Adenosine 5'-phosphosulfate reductase; (EC 1.8.4.10), no gene assigned.
- 2 Reduced glutathione + Thiosulfate <=> Oxidized glutathione + Hydrogen sulfide + Sulfite in the cytosol. Thiosulfate Reductase (EC 2.8.1.3), no gene assigned.

Carbohydrates and related molecules
- L-Arabinose + H+ + NADPH <=> NADP+ + L Arabinitol in the cytosol. Arabinose reductase (EC 1.1.1.2, 1.1.1.21), encoded by WP_072341939.1 or WP_072343390.1.
- FAD + D-Sorbitol <=> FADH2 + L Sorbose in the cytosol. D sorbitol dehydrogenase (EC 1.1.99.21), no gene assigned.

Starch and sucrose metabolism
- H2O + Cellobiose => 2 D-Glucose in the cytosol. Beta-glucosidase (EC 3.2.1.74), encoded by WP_072343267.1.
- H2O + Maltose => 2 D-Glucose in the cytosol. Alpha glucosidase (EC 3.2.1.20), encoded by WP_072344416.1.

Aromatic Compound degradation
- CoA + 4 H+ + O-Succinylbenzoyl-CoA <=> Succinyl-CoA + Benzoyl-CoA in the cytosol. Benzoylsuccinyl-CoA thiolase, no gene assigned.
- 4 H+ + Succinyl-CoA + Benzoate <=> Succinate + Benzoyl-CoA in the cytosol. Succinyl:benzoate CoA transferase, no gene assigned.

Nitrogen metabolism
- ATP + CO2 + Ammonium <=> ADP + Carbamoyl phosphate + 2 H+ in the cytosol. Carbamate kinase (EC 2.7.2.2), encoded by WP_072343751.1.

Cellulose Metabolism
- 2 H2O + Cellulose (n=6 repeating units) => 3 Cellobiose in the cytosol. Celluase, no gene assigned.

Redox Metabolism
- 2 H+ [cytosol] + Menaquinol 8 [cytosol] + 0.5 O2 [cytosol] => H2O [cytosol] + Menaquinone 8 [cytosol] + 2 H+ [extracellular space]. CYTBD2, encoded by WP_072341123.1 and WP_072341126.1 and WP_072341128.1 and WP_072341131.1.

Folate biosynthesis
- Dihydroneopterin => Glycolaldehyde + 2 Amino 4 hydroxy 6 hydroxymethyl 7 8 dihydropteridine in the cytosol. Dihydroneopterin aldolase, encoded by WP_072343003.1.
- Chorismate + Ammonium => 4-amino-4-deoxychorismate + H2O in the cytosol. PABB (EC 2.6.1.85), no gene assigned.

UTP/CTP de novo Synthesis
- (S)-Dihydroorotate + Menaquinone 6 <=> Orotate + Menaquinol 6 in the cytosol. DHORD3 (EC 1.3.3.1), encoded by WP_072341208.1.

Fructose and mannose metabolism
- D-Fructose 1-phosphate <=> Dihydroxyacetone phosphate + D-Glyceraldehyde in the cytosol. D Fructose 1 phosphate D glyceraldehyde 3 phosphate lyase (EC 4.1.2.13), encoded by WP_034510547.1 or WP_072344575.1.
- NAD+ + D-Sorbitol => D-Fructose + H+ + NADH in the cytosol. D sorbitol dehydrogenase  D fructose producing (EC 1.1.1.15), encoded by WP_072342009.1 or WP_072343396.1.

Energy Metabolism
- 2 Fe3+ [extracellular space] + Ubiquinol [cytosol] => 2 Fe2+ [extracellular space] + 2 H+ [extracellular space] + Ubiquinone [cytosol]. Quinon:iron(III) oxidoreductase, no gene assigned.

Glucan Metabolism
- 3 H2O + Beta-1,3/1,4-glucan (Barley, n=4, Glc beta1->3,4 Glc) => 4 D-Glucose in the cytosol. Glucan hydrolysis by beta-1,4- and beta-1,3 glucosidase, encoded by WP_072343267.1.
- 5 H2O + Beta-1,3/1,4-glucan (Barley, n=6, Glc beta1->3,4 Glc) => 6 D-Glucose in the cytosol. Glucan hydrolysis by beta-1,4- and beta-1,3 glucosidase, encoded by WP_072343267.1.

Glutamate metabolism
- L-Glutamate + H2O + NADP+ <=> 2-Oxoglutarate + H+ + NADPH + Ammonium in the cytosol. Glutamate dehydrogenase (NADP) (EC 1.4.1.4), encoded by WP_072344227.1.

Glyoxylate and dicarboxylate metabolism
- Glycolate + O2 => Glyoxylate + Hydrogen peroxide in the cytosol. Glycolate oxidase (EC 1.1.3.15), encoded by WP_083431758.1.

Butanoate metabolism
- CO2 + H2O <=> H+ + Bicarbonate in the cytosol. HCO3 equilibration reaction (EC 4.2.1.1), spontaneous (no gene).

Tyrosine metabolism
- 2-Hydroxyhepta-2-4-dienedioate <=> 2-Oxohept-3-ene-1,7-dioate in the cytosol. 2-hydroxyhepta-2,4-diene-1,7-dioate isomerase, encoded by WP_072340301.1.

Glycine, serine, alanine, and threonine metabolism
- L-Homoserine + NAD+ <=> L-Aspartate 4-semialdehyde + H+ + NADH in the cytosol. HSDx (EC 1.1.1.3), encoded by WP_072342204.1.
- L-Allo-threonine => Acetaldehyde + Glycine in the cytosol. L-allo-Threonine Aldolase (EC 4.1.2.5), no gene assigned.

Channel-type facilitator
- Potassium [cytosol] + H+ [extracellular space] => H+ [cytosol] + Potassium [extracellular space]. Potassium transport out via proton antiport, encoded by WP_072343241.1 or WP_072343243.1 or WP_072343245.1.

Laminarine Metabolism
- H2O + Laminaribiose => 2 D-Glucose in the cytosol. Laminaribiase, encoded by WP_072343267.1.

Sugar Metabolism
- Maltoheptaose => Maltooligosyltrehalose in the cytosol. MOTS, encoded by WP_072341308.1.
- H2O + Maltooligosyltrehalose => Maltopentaose + Trehalose in the cytosol. MOTH, encoded by WP_072341305.1.

Wood Ljungadhl Pathway
- H+ + 5,10-Methylenetetrahydrofolate + 2 NADH + Ferredoxin (oxidized form 4:2) <=> 5-Methyltetrahydrofolate + 2 NAD+ + Ferredoxin (reduced form 4:2) in the cytosol. 5,10-methylenetetrahydrofolate reductase (Ferredoxin) Electron bifurcating, no gene assigned.

Nicotinate and nicotinamide metabolism
- H+ + Nicotinate + 5-Phospho-alpha-D-ribose 1-diphosphate => Nicotinate D-ribonucleotide + Diphosphate in the cytosol. NAPRTase (EC 2.4.2.11), encoded by WP_072340653.1.

Biomass and maintenance functions
- ATP + H2O => ADP + H+ + Phosphate in the cytosol. Nucleoside-triphosphatase (ATP) (EC 3.6.4.9), encoded by WP_072341649.1 or WP_072342267.1 or WP_072345070.1.
- ATP + H2O => ADP + H+ + Phosphate in the cytosol. ATP maintenance requirement (EC 3.6.1.15, 3.6.1.3, 3.6.1.5), spontaneous (no gene).

Respiration
- ATP + Diphosphate => ADP + Inorganic triphosphate in the cytosol. Polyphosphate kinase, encoded by WP_072342982.1 or WP_072343139.1.
- ATP + Phosphate => ADP + Diphosphate in the cytosol. Polyphosphate kinase, encoded by WP_072342982.1.

CoA Biosynthesis
- D-4'-Phosphopantothenate + ATP + L-Cysteine => N-((R)-4-Phosphopantothenoyl)-L-cysteine + AMP + H+ + Diphosphate in the cytosol. 4'-Phosphopantothenate:L-cysteine ligase (EC 6.3.2.5), encoded by WP_072341465.1.

ATP-driven transport
- ATP [cytosol] + H2O [cytosol] + Raffinose [extracellular space] => ADP [cytosol] + H+ [cytosol] + Phosphate [cytosol] + Raffinose [cytosol]. Raffinose transport via ABC system (import), encoded by WP_072344203.1 and WP_072344596.1 and WP_083431803.1.

Raffinose Metabolism
- H2O + Raffinose => D-Fructose + Melibiose in the cytosol. Raffinose hydrolyzing enzyme (EC 3.2.1.26), encoded by WP_072344133.1.

Pentose and glucuronate interconversions
- ATP + D-Ribulose => ADP + H+ + D-Ribulose 5-phosphate in the cytosol. RBK Dr (EC 2.7.1.16, 2.7.1.47), encoded by WP_072342961.1 or WP_072342966.1.

Amino acids and related molecules
- H2O + S-Ribosyl-L-homocysteine => L-Homocysteine + D-Ribose in the cytosol. 5 deoxyribos 5 ylhomocysteinase (EC 4.4.1.21), no gene assigned.

Cofactor Metabolism
- Isochorismate + Succinic semialdehyde => 2-Succinyl-6-hydroxy-2,4-cyclohexadiene-1-carboxylate + Pyruvate in the cytosol. SHCHCS, encoded by WP_072342932.1.

Glycogen and sucrose metabolism
- D-Fructose 6-phosphate + UDPglucose => H+ + Sucrose 6-phosphate + UDP in the cytosol. Sucrose phosphate synthase (EC 2.4.1.14), encoded by WP_072344694.1.

Oxidoreduction of electron transfer metabolites
- H+ + NADPH + Succinyl-CoA <=> CoA + NADP+ + Succinic semialdehyde in the cytosol. Succinyl-coA reductase (NADPH) (EC 1.2.1.76), no gene assigned.

Cofactor and Prosthetic Group Metabolism
- Hydrogen peroxide + Reduced thioredoxin => 2 H2O + Oxidized thioredoxin in the cytosol. Hydrogen peroxide reductase (thioredoxin) (EC 1.11.1.16), encoded by (WP_070618555.1 and WP_072342121.1) or (WP_072342121.1 and WP_072342147.1) or (WP_072342121.1 and WP_072343605.1).

Tryptophan metabolism
- 2-Oxoglutarate + L-Tryptophan <=> L-Glutamate + Indolepyruvate in the cytosol. Tryptophan transaminase (EC 2.6.1.27), encoded by WP_052038971.1 or WP_072343525.1.

Aminosugar metabolism
- H2O + UDP-N-acetyl-D-glucosamine => N-Acetyl-D-mannosamine + H+ + UDP in the cytosol. UDP-N-acetyl-D-glucosamine 2-epimerase (Hydrolysis) (EC 5.1.3.7), encoded by WP_072342352.1.

Xylan Metabolism
- 2 H2O + Xylotriose <=> 3 D-Xylose in the cytosol. Exo-xylosidase, encoded by WP_072343267.1.
- H2O + Xylobiose <=> 2 D-Xylose in the cytosol. Exo-xylosidase, encoded by WP_072343267.1.